Organism: Mus musculus (translated from human by orthology)
Evidence: text mining, prediction, high-throughput screens or automatic expansion of pathway diagrams; not curated as such by hand

Text-mined or predicted regulation:
Transcription factors without a cited paper, each regulates transcription of [this gene product]: Ctcf, Esr1, Ets1, Foxa1, Stat1, Tfap2c [PAZAR, DoRothEA confidence D]; Ep300, Yy1 [ENCODE-proximal]

Target: Mrps11
Identifier: Q3U8Y1